Response to salinity

Organism: Arabidopsis halleri
Source: Plant Reactome R-AHA-9638808

Inferred computationally, by protein orthology, from the curated rice pathway; names of forms and residue numbers follow that pathway's proteins.

Parent pathway: Responses to stimuli: abiotic stimuli and stresses
Child pathways:
- Abscisic acid (ABA) mediated signaling
- TF network involved in salinity response

Participating genes (sub-pathways included) (38): g00383, g00547, g01301, g01368, g01737, g02401, g02700, g02862, g02896, g03527, g03907, g04035, g04829, g05897, g06777, g06972, g07267, g07454, g07676, g08603, g10770, g11054, g13177, g13725, g13793, g14992, g15025, g15668, g16516, g17120, g21658, g22209, g22590, g24695, g25202, g25935, g25936, g28005